Organism: Collimonas fungivorans Ter331, genome GCF_000221045.1 (Betaproteobacteria); 11 of 14 orthologous groups of one pathway present.

- GlnS, Glutamyl-tRNA synthetase (COG0008; EC 6.1.1.17): CFU_RS05385 (WP_041741354.1, 297 aa), CFU_RS05970 (WP_014005140.1, 591 aa), CFU_RS18080 (WP_014007451.1, 480 aa)
  tRNA(Glu) + L-glutamate + ATP = L-glutamyl-tRNA(Glu) + AMP + diphosphate
- HemA, Glutamyl-tRNA reductase (COG0373; EC 1.2.1.70): CFU_RS20375 (WP_014007888.1, 429 aa)
  (S)-4-amino-5-oxopentanoate + tRNA(Glu) + NADP(+) = L-glutamyl-tRNA(Glu) + NADPH + H(+)
- HemL, Glutamate-1-semialdehyde aminotransferase (COG0001; EC 5.4.3.8): CFU_RS04080 (WP_014004779.1, 427 aa)
  (S)-4-amino-5-oxopentanoate = 5-aminolevulinate
- HemB, Delta-aminolevulinic acid dehydratase (porphobilinogen synthase) (COG0113; EC 4.2.1.24): CFU_RS02285 (WP_041741101.1, 337 aa)
  2 5-aminolevulinate = porphobilinogen + 2 H2O + H(+)
- HemC, Porphobilinogen deaminase (COG0181; EC 2.5.1.61): CFU_RS07250 (WP_148264960.1, 310 aa)
  4 porphobilinogen + H2O = hydroxymethylbilane + 4 NH4(+)
- HemD, Uroporphyrinogen-III synthase (COG1587; EC 4.2.1.75): CFU_RS07255 (WP_148264780.1, 266 aa)
  hydroxymethylbilane = uroporphyrinogen III + H2O
- HemE, Uroporphyrinogen-III decarboxylase (COG0407; EC 4.1.1.37): CFU_RS22735 (WP_041742784.1, 359 aa)
  uroporphyrinogen III + 4 H(+) = coproporphyrinogen III + 4 CO2
- HemF, Coproporphyrinogen III oxidase, oxygen-dependent (COG0408; EC 1.3.3.3): CFU_RS05455 (WP_050808480.1, 310 aa)
  coproporphyrinogen III + O2 + 2 H(+) = protoporphyrinogen IX + 2 CO2 + 2 H2O
- HemN, Coproporphyrinogen III oxidase, SAM-dependent (COG0635; EC 1.3.98.3): CFU_RS09420 (WP_014005810.1, 418 aa)
  coproporphyrinogen III + 2 S-adenosyl-L-methionine = protoporphyrinogen IX + 2 5'-deoxyadenosine + 2 L-methionine + 2 CO2
- HemJ, Protoporphyrinogen oxidase HemJ (COG1981; EC 1.3.99.-): CFU_RS20140 (WP_014007838.1, 140 aa)
- HemH, Protoheme ferro-lyase (ferrochelatase) (COG0276; EC 4.99.1.1): CFU_RS20070 (WP_014007825.1, 366 aa)
Not found in this genome: FldA (COG0716), HemY (COG1232), CysG2 (COG1648)

Pathway or system: Heme biosynthesis.
